XMP biosynthesis via salvage pathway in Blautia luti

Class: Purine metabolism. Proteins placed by automatic annotation (unreviewed entries).

Sub-pathway: XMP from xanthine
Step 1 of 1: xanthine phosphoribosyltransferase (EC 2.4.2.22). Genes: xpt (RSSSTS7063_00371, A0A564W6X4)
  XMP + diphosphate = xanthine + 5-phospho-alpha-D-ribose 1-diphosphate [RHEA:10800]
